Protein modification > phosphorylation > protein aspartate phosphatase superfamily > FCP phosphatase families > subcluster I phosphatase
Lactuca sativa, MapMan bin assignment (PLAZA 5.0)

Identifier: 18.4.26.1.7
Parent bin: Protein modification > phosphorylation > protein aspartate phosphatase superfamily > FCP phosphatase families

Genes assigned to this bin (6):
- Lsat_1_v5_gn_1_14680
- Lsat_1_v5_gn_1_50460
- Lsat_1_v5_gn_1_50480
- Lsat_1_v5_gn_1_50520
- Lsat_1_v5_gn_3_96140
- Lsat_1_v5_gn_4_172061
